# Glycine, serine and threonine metabolism - Obesumbacterium proteus
KEGG pathway opo00260
Organism: Obesumbacterium proteus (Prokaryotes > Bacteria > Enterobacteria > Obesumbacterium)
Genes are placed on KEGG's reference pathway by orthology. The organism may not use every step.
Class: Metabolism > Amino acid metabolism

[Threonine biosynthesis, aspartate => homoserine => threonine (module M00018, complete in this genome)]
1) L-Aspartate => 4-Phospho-L-aspartate. ATP + L-Aspartate <=> ADP + 4-Phospho-L-aspartate (R00480, EC 2.7.2.4). Catalysed by aspartate kinase: DSM2777_01540; bifunctional aspartokinase / homoserine dehydrogenase 1: thrA (DSM2777_06810); bifunctional aspartokinase / homoserine dehydrogenase 2: metL (DSM2777_03965).
2) 4-Phospho-L-aspartate => L-Aspartate 4-semialdehyde. L-Aspartate 4-semialdehyde + Orthophosphate + NADP+ <=> 4-Phospho-L-aspartate + NADPH + H+ (R02291, EC 1.2.1.11). Catalysed by aspartate-semialdehyde dehydrogenase: DSM2777_04440.
3) L-Aspartate 4-semialdehyde <=> L-Homoserine. L-Homoserine + NAD+ <=> L-Aspartate 4-semialdehyde + NADH + H+ (R01773, EC 1.1.1.3). Catalysed by bifunctional aspartokinase / homoserine dehydrogenase 1: thrA; bifunctional aspartokinase / homoserine dehydrogenase 2: metL. Alternatively: L-Homoserine + NADP+ <=> L-Aspartate 4-semialdehyde + NADPH + H+ (R01775, EC 1.1.1.3). Catalysed by bifunctional aspartokinase / homoserine dehydrogenase 1: thrA; bifunctional aspartokinase / homoserine dehydrogenase 2: metL.
4) L-Homoserine => O-Phospho-L-homoserine. ATP + L-Homoserine <=> ADP + O-Phospho-L-homoserine (R01771, EC 2.7.1.39). Catalysed by homoserine kinase: DSM2777_06815.
5) O-Phospho-L-homoserine => L-Threonine. O-Phospho-L-homoserine + H2O <=> L-Threonine + Orthophosphate (R01466, EC 4.2.3.1). Catalysed by threonine synthase: DSM2777_06820.

[Serine biosynthesis, glycerate-3P => serine (module M00020, complete in this genome)]
1) 3-Phospho-D-glycerate <=> 3-Phosphonooxypyruvate. 3-Phospho-D-glycerate + NAD+ <=> 3-Phosphonooxypyruvate + NADH + H+ (R01513, EC 1.1.1.95). Catalysed by D-3-phosphoglycerate dehydrogenase / 2-oxoglutarate reductase: DSM2777_21830.
2) 3-Phosphonooxypyruvate <=> O-Phospho-L-serine. O-Phospho-L-serine + 2-Oxoglutarate <=> 3-Phosphonooxypyruvate + L-Glutamate (R04173, EC 2.6.1.52). Catalysed by phosphoserine aminotransferase: DSM2777_13525.
3) O-Phospho-L-serine => L-Serine. O-Phospho-L-serine + H2O <=> L-Serine + Orthophosphate (R00582, EC 3.1.3.3). Catalysed by phosphoserine phosphatase: serB (DSM2777_06650).

[Glycine cleavage system (module M00621, complete in this genome)]
1) Glycine + Lipoylprotein <=> [Protein]-S8-aminomethyldihydrolipoyllysine + CO2 (R03425, EC 1.4.4.2). Catalysed by glycine cleavage system P protein (glycine dehydrogenase): DSM2777_21780.
2) [Protein]-S8-aminomethyldihydrolipoyllysine + Tetrahydrofolate <=> Dihydrolipoylprotein + 5,10-Methylenetetrahydrofolate + Ammonia (R04125, EC 2.1.2.10). Catalysed by glycine cleavage system T protein (aminomethyltransferase): gcvT (DSM2777_21790).
3) Dihydrolipoylprotein => Lipoylprotein. Dihydrolipoylprotein + NAD+ <=> Lipoylprotein + NADH + H+ (R03815, EC 1.8.1.4). Catalysed by dihydrolipoyl dehydrogenase: DSM2777_03455, DSM2777_07365.
4) From the substrate of step 2: Glycine + Tetrahydrofolate => Ammonia + 5,10-Methylenetetrahydrofolate. Glycine + Tetrahydrofolate + NAD+ <=> 5,10-Methylenetetrahydrofolate + Ammonia + CO2 + NADH + H+ (R01221, EC 1.4.1.27). Catalysed by glycine cleavage system P protein (glycine dehydrogenase): DSM2777_21780; dihydrolipoyl dehydrogenase: DSM2777_03455, DSM2777_07365; glycine cleavage system T protein (aminomethyltransferase): gcvT; glycine cleavage system H protein: DSM2777_21785.

[Further reactions]
- Glycine <=> L-Serine. 5,10-Methylenetetrahydrofolate + Glycine + H2O <=> Tetrahydrofolate + L-Serine (R00945, EC 2.1.2.1). Catalysed by glycine hydroxymethyltransferase: DSM2777_21125.
- L-Serine => Pyruvate. L-Serine <=> Pyruvate + Ammonia (R00220, EC 4.3.1.17, 4.3.1.19). Catalysed by L-serine dehydratase: DSM2777_13150, DSM2777_15805; threonine dehydratase: DSM2777_02380, DSM2777_04080.
- L-Threonine <=> Glycine. L-Threonine <=> Glycine + Acetaldehyde (R00751, EC 4.1.2.48). Catalysed by threonine aldolase: DSM2777_13365.
- Glycine <=> L-2-Amino-3-oxobutanoic acid. Acetyl-CoA + Glycine <=> CoA + L-2-Amino-3-oxobutanoic acid (R00371, EC 2.3.1.29). Catalysed by glycine C-acetyltransferase: DSM2777_03235.
- Aminoacetone => Methylglyoxal. Aminoacetone + H2O + Oxygen <=> Methylglyoxal + Ammonia + Hydrogen peroxide (R02529, EC 1.4.3.21). Catalysed by primary-amine oxidase: tynA (DSM2777_06135).
- Glycine <=> L-Allothreonine. L-Allothreonine <=> Glycine + Acetaldehyde (R06171, EC 4.1.2.48). Catalysed by threonine aldolase: DSM2777_13365.
- L-Allothreonine => L-2-Amino-3-oxobutanoic acid. L-Allothreonine + NADP+ <=> L-2-Amino-3-oxobutanoic acid + NADPH + H+ (R10851, EC 1.1.1.381). Catalysed by 3-hydroxy acid dehydrogenase / malonic semialdehyde reductase: DSM2777_16355.
- L-Threonine => 2-Oxobutanoate. L-Threonine <=> 2-Oxobutanoate + Ammonia (R00996, EC 4.3.1.19). Catalysed by threonine dehydratase: DSM2777_02380, DSM2777_04080.
- L-Threonine => L-2-Amino-3-oxobutanoic acid. L-Threonine + NAD+ <=> L-2-Amino-3-oxobutanoic acid + NADH + H+ (R01465, EC 1.1.1.103). Catalysed by threonine 3-dehydrogenase: tdh (DSM2777_03240).
- L-Serine <=> D-Serine (R00589, EC 5.1.1.10). Catalysed by amino-acid racemase: DSM2777_12650.
- D-Serine <=> Pyruvate. D-Serine <=> Pyruvate + Ammonia (R00221, EC 4.3.1.18). Catalysed by D-serine dehydratase: DSM2777_04520.
- L-Serine => Phosphatidylserine. CDP-diacylglycerol + L-Serine <=> CMP + Phosphatidylserine (R01800, EC 2.7.8.8). Catalysed by CDP-diacylglycerol---serine O-phosphatidyltransferase: pssA (DSM2777_06775).
- L-Serine => L-Tryptophan. L-Serine + Indoleglycerol phosphate <=> L-Tryptophan + D-Glyceraldehyde 3-phosphate + H2O (R02722, EC 4.2.1.20). Catalysed by tryptophan synthase alpha chain: DSM2777_15560; tryptophan synthase beta chain: DSM2777_15565.
- D-Glycerate <=> Hydroxypyruvate. D-Glycerate + NAD+ <=> Hydroxypyruvate + NADH + H+ (R01388, EC 1.1.1.81). Catalysed by glyoxylate/hydroxypyruvate/2-ketogluconate reductase: DSM2777_03600, DSM2777_03630; glyoxylate/hydroxypyruvate reductase: ghrA (DSM2777_09700).
- D-Glycerate <=> Hydroxypyruvate. D-Glycerate + NADP+ <=> Hydroxypyruvate + NADPH + H+ (R01392, EC 1.1.1.79, 1.1.1.81). Catalysed by glyoxylate/hydroxypyruvate/2-ketogluconate reductase: DSM2777_03600, DSM2777_03630; glyoxylate/hydroxypyruvate reductase: ghrA.
- D-Glycerate => 2-Phospho-D-glycerate. D-Glycerate + ATP <=> 2-Phospho-D-glycerate + ADP (R08572, EC 2.7.1.165). Catalysed by glycerate 2-kinase: DSM2777_04490.
- 2-Phospho-D-glycerate <=> 3-Phospho-D-glycerate (R01518, EC 5.4.2.11, 5.4.2.12). Catalysed by 2,3-bisphosphoglycerate-dependent phosphoglycerate mutase: gpmA (DSM2777_12275); 2,3-bisphosphoglycerate-independent phosphoglycerate mutase: DSM2777_03255; 2,3-bisphosphoglycerate-dependent phosphoglycerate mutase: DSM2777_06705.

[Modules complete in this genome]
- Serine biosynthesis, glycerate-3P => serine (M00020)
- Threonine biosynthesis, aspartate => homoserine => threonine (M00018)
- Glycine cleavage system (M00621)
